nitrate reduction II (assimilatory)

Organism: Malus domestica
Source: MdomesticaCyc enzyme list, placed on PMN pathways by enzyme name (computationally predicted pathway/genome database)

Identifier: PWY-381
Synonyms: nitrate assimilation
Pathway class: Nitrate Reduction
Evidence in the reference record: computational

Summary (from the reference record of this pathway):
In plants, nitrate is an important source of nitrogen. Nitrate assimilation begins with the uptake of nitrate from the soil by the root. Root epidermal and cortical cells are the first to actively transport nitrate into their cytosols. Nitrate then crosses the endodermis of the root and is released into the xylem. After long distance transport up the xylem, nitrate is again actively transported into the cells of the leaf. Once in the cell, nitrate can be stored in the vacuole (due to toxicity) or reduced to nitrite by the enzyme nitrate reductase (NR). Nitrite is transported into the chloroplast, where it is reduced to ammonia by nitrite reductase (NiR). The final step of the pathway is the incorporation of ammonia into glutamine by glutamine synthetase.

Steps:
1. H+ + nitrate + NADH => nitrite + H2O + NAD+ (EC 1.7.1.1; NITRATE-REDUCTASE-NADH-RXN)
   enzyme: nitrate reductase, encoded by MD08G1172400, MD15G1357900
2. nitrite + 6 reduced ferredoxin [iron-sulfur] cluster + 8 H+ => ammonium + 2 H2O + 6 oxidized ferredoxin [iron-sulfur] cluster (EC 1.7.7.1; FERREDOXIN--NITRITE-REDUCTASE-RXN)
   enzyme: ferredoxin--nitrite reductase, encoded by MD05G1081500
3. ammonium + L-glutamate + ATP => H+ + L-glutamine + ADP + phosphate (EC 6.3.1.2; GLUTAMINESYN-RXN)
   enzyme: glutamine synthetase, encoded by MD09G1270600, MD13G1006600, MD13G1180400, MD14G1238700, MD16G1001400, MD16G1181300, MD17G1268700, MD00G1214800

Genes (11): MD08G1172400, MD15G1357900, MD05G1081500, MD09G1270600, MD13G1006600, MD13G1180400, MD14G1238700, MD16G1001400, MD16G1181300, MD17G1268700, MD00G1214800
